AGORA2 Paenibacillus ihumii DSM 100664: Pyruvate metabolism
Organism: Paenibacillus ihumii DSM 100664
16 reactions and 19 genes.
Reactions are grouped by the subsystem they have in other AGORA2 strains.

reaction | equation | compartment | EC | gene rule | PMID
ACALD: acetaldehyde dehydrogenase (acetylating) | Acetaldehyde + CoA + NAD+ <-> Acetyl-CoA + H+ + NADH | cytoplasm | 1.2.1.10 | BN2762_RS14505 or BN2762_RS14505 | -
ACCOACL: Acetyl-CoA:carbon-dioxide ligase (ADP-forming) | Acetyl-CoA + Carboxybiotin-carboxyl-carrier protein -> Holocarboxylase (biotin covalent bound to Lys residue of apoC) + Malonyl-CoA | cytoplasm | 6.4.1.2 | BN2762_RS21000 and BN2762_RS20995 | -
POR4: Pyruvate-flavodoxin oxidoreductase (EC 1.2.7.-) | Acetyl-CoA + CO2 + Reduced ferredoxin <-> CoA + Oxidized ferredoxin + H+ + Pyruvate | cytoplasm | 1.2.7.1 | BN2762_RS18565 or BN2762_RS18570 or BN2762_RS18570 or BN2762_RS18565 | -
ACHBS: 2-aceto-2-hydroxybutanoate synthase | 2-Oxobutanoate + H+ + Pyruvate -> (S)-2-Aceto-2-hydroxybutanoate + CO2 | cytoplasm | 2.2.1.6 | BN2762_RS22220 or BN2762_RS22215 | -
PDH: pyruvate dehydrogenase | CoA + NAD+ + Pyruvate -> Acetyl-CoA + CO2 + NADH | cytoplasm | 1.2.1, 1.2.1.51, 1.2.4.1 | BN2762_RS16450 or BN2762_RS16435 or BN2762_RS16440 or BN2762_RS16445 | -
PTAr: phosphotransacetylase | Acetyl-CoA + phosphate <-> Acetyl phosphate + CoA | cytoplasm | 2.3.1.8 | - | -
ACKr: acetate kinase | Acetate + ATP <-> Acetyl phosphate + ADP | cytoplasm | 2.7.2.1 | BN2762_RS15390 | -
PFL: pyruvate formate lyase | CoA + Pyruvate -> Acetyl-CoA + Formate | cytoplasm | 2.3.1.54 | BN2762_RS14510 | -
ALCD19: alcohol dehydrogenase (glycerol) | D-Glyceraldehyde + H+ + NADH <-> Glycerol + NAD+ | cytoplasm | 1.1.1.1 | BN2762_RS14505 | -
ALCD22_D: Alcohol Dehydrogenase (D-Lactaldehyde) | (R)-lactaldehyde + NAD+ -> H+ + methylglyoxal + NADH | cytoplasm | - | BN2762_RS22520 or BN2762_RS21185 or BN2762_RS21185 or BN2762_RS22520 | -
ALCDPPAL: alcohol dehydrogenase Propanal | H+ + NADH + Propanal <-> NAD+ + 1-Propanol | cytoplasm | - | BN2762_RS14505 | -
LCADi: Lactaldehyde Dehydrogenase | H2O + (S)-lactaldehyde + NAD+ -> 2 H+ + L-lactate + NADH | cytoplasm | 1.2.1.22 | BN2762_RS16850 | -
L_LACD2: L-Lactate dehydrogenase (ubiquinone) | L-lactate + Ubiquinone-8 -> Pyruvate + Ubiquinol-8 | cytoplasm | 1.1.2.3 | BN2762_RS16650 | -
L_LACD3: L-Lactate dehydrogenase (menaquinone) | L-lactate + Menaquinone 8 -> Menaquinol 8 + Pyruvate | cytoplasm | 1.1.2.3 | BN2762_RS16650 | -
MGSA: Methylglyoxal Synthase | Dihydroxyacetone phosphate -> methylglyoxal + phosphate | cytoplasm | 4.2.3.3 | BN2762_RS15310 | -
PPCr: phosphoenolpyruvate carboxylase, reversible | H+ + Oxaloacetate + phosphate <-> CO2 + H2O + Phosphoenolpyruvate | cytoplasm | 4.1.1.31 | BN2762_RS01830 | -

Genes: BN2762_RS14505, BN2762_RS21000, BN2762_RS20995, BN2762_RS22220, BN2762_RS22215, BN2762_RS15390, BN2762_RS22520, BN2762_RS21185, BN2762_RS16850, BN2762_RS16650, BN2762_RS15310, BN2762_RS16450, BN2762_RS16435, BN2762_RS16440, BN2762_RS16445, BN2762_RS14510, BN2762_RS18565, BN2762_RS18570, BN2762_RS01830